Amino acids and related molecules in Alkalitalea saponilacus SC BZ SP2
Subsystem of EMBL GEMs Alkalitalea saponilacus SC BZ SP2, a genome-scale metabolic model of Alkalitalea saponilacus SC BZ SP2. It holds 6 reactions and 4 genes.
The model file names no subsystems; reactions are grouped by the subsystem or pathway that their identifiers have in BiGG, VMH, KEGG or MetaCyc, so a group may be only a fragment of its pathway.

reaction | equation | compartment | EC | gene rule | PMID
Tetrahydrodipicolinate acetyltransferase | Acetyl-CoA + H2O + 2,3,4,5-Tetrahydrodipicolinate => CoA + N Acetyl L 2 amino 6 oxopimelate | cytosol | 2.3.1.-, 2.3.1.89 | WP_088328871.1 | -
Acetyl L L diaminopimelate aminotransferase | L-Glutamate + N Acetyl L 2 amino 6 oxopimelate => 2-Oxoglutarate + N6 Acetyl LL 2 6 diaminopimelate | cytosol | - | - | -
N6 acetyl LL 2 6 diaminoheptanedioate amidohydrolase | H2O + N6 Acetyl LL 2 6 diaminopimelate <=> LL-2,6-Diaminoheptanedioate + Acetate | cytosol | - | WP_079557984.1 | -
Imidazole glycerol 3 phosphate synthase | L-Glutamine + 5-[(5-phospho-1-deoxyribulos-1-ylamino)methylideneamino]-1-(5-phosphoribosyl)imidazole-4-carboxamide => 5-Amino-1-(5-Phospho-D-ribosyl)imidazole-4-carboxamide + D-erythro-1-(Imidazol-4-yl)glycerol 3-phosphate + L-Glutamate + 2 H+ | cytosol | 2.4.2.-, 4.1.3.-, 4.3.2. | WP_079559040.1 | -
L methionine S oxide reductase  trdrd | Reduced thioredoxin + L Methionine S oxide => H2O + L-Methionine + Oxidized thioredoxin | cytosol | 1.8.4.13, 1.8.4.14 | WP_079557944.1 | -
L methionine S oxide reductase  H2O2 | Hydrogen peroxide + L-Methionine => H2O + L Methionine S oxide | cytosol | - | WP_079557944.1 | -